Fe-Mo cofactor biosynthesis in Anaerocolumna chitinilytica

Class: Cofactor biosynthesis. Proteins placed by automatic annotation (unreviewed entries).

Other members. Genes: nifE (bsdcttw_06480, A0A7I8DIS3), bsdcttw_23830 (A0A7I8DLZ9), bsdcttw_30800 (A0A7I8DNT4)
